Glutamine biosynthesis in Frigidibacter mobilis cai42

Genome GCF_001620265.1 (Alphaproteobacteria); 6 of 6 orthologous groups present.

- GdhA, Glutamate dehydrogenase (COG0334; EC 1.4.1.2;EC 1.4.1.4): AKL17_RS12950 (WP_066818496.1, 476 aa)
  L-glutamate + NAD(+) + H2O = 2-oxoglutarate + NH4(+) + NADH + H(+); L-glutamate + NADP(+) + H2O = 2-oxoglutarate + NH4(+) + NADPH + H(+)
- GlnA, Glutamine synthetase (COG0174; EC 6.3.1.2): AKL17_RS01145 (WP_066808830.1, 434 aa), AKL17_RS02525 (WP_236938110.1, 335 aa), AKL17_RS02665 (WP_066809566.1, 454 aa), AKL17_RS06820 (WP_066818218.1, 455 aa), AKL17_RS06830 (WP_066811872.1, 443 aa), AKL17_RS12485 (WP_066813904.1, 468 aa)
  L-glutamate + NH4(+) + ATP = L-glutamine + ADP + phosphate + H(+)
- GltB1, Glutamate synthase domain 1 (COG0067; EC 1.4.1.13): AKL17_RS01130 (WP_066808816.1, 297 aa), AKL17_RS20200 (WP_066817056.1, 1512 aa)
  2 L-glutamate + NADP(+) = L-glutamine + 2-oxoglutarate + NADPH + H(+)
- GltB2, Glutamate synthase domain 2 (COG0069; EC 1.4.1.13): AKL17_RS01140 (WP_066808827.1, 442 aa), AKL17_RS17620 (WP_236938166.1, 521 aa), AKL17_RS20200 (WP_066817056.1, 1512 aa)
  2 L-glutamate + NADP(+) = L-glutamine + 2-oxoglutarate + NADPH + H(+)
- GltB3, Glutamate synthase domain 3 (COG0070; EC 1.4.1.13): AKL17_RS01135 (WP_066808819.1, 229 aa), AKL17_RS20200 (WP_066817056.1, 1512 aa)
  2 L-glutamate + NADP(+) = L-glutamine + 2-oxoglutarate + NADPH + H(+)
- GltD, NADPH-dependent glutamate synthase small chain (COG0493; EC 1.4.1.13): AKL17_RS20215 (WP_066817060.1, 479 aa), AKL17_RS22135 (WP_066817818.1, 672 aa)
  2 L-glutamate + NADP(+) = L-glutamine + 2-oxoglutarate + NADPH + H(+)
